# Protein biosynthesis > organelle machinery > mitochondrial ribosome biogenesis > large ribosomal subunit proteome > component mL54

Organism: Physcomitrium patens
Source: MapMan bin assignment (MapMan store resource 542)

Genes assigned to this bin (1):
- pp3c26_11040v3.1

Identifier: 17.6.1.2.36
Parent bin: Protein biosynthesis > organelle machinery > mitochondrial ribosome biogenesis > large ribosomal subunit proteome
